Pathway: RNA polymerase - Methylophaga frappieri
KEGG pathway mec03020
Organism: Methylophaga frappieri (Prokaryotes > Bacteria > other Gammaproteobacteria > Methylophaga)
Derived from the reference map by orthology, which does not show that the pathway is active here.
Only part of this genome's gene assignments is listed here.
Class: Genetic Information Processing > Transcription

Genes:
Q7C_2422: DNA-directed RNA polymerase alpha subunit [K03040; EC 2.7.7.6]
Q7C_2390: DNA-directed RNA polymerase beta subunit [K03043; EC 2.7.7.6]
Q7C_2391: DNA-directed RNA polymerase beta' subunit [K03046; EC 2.7.7.6]
Q7C_1326: DNA-directed RNA polymerase omega subunit [K03060; EC 2.7.7.6]
